Organism: Flavonifractor plautii 1_3_50AFAA. Proteins placed by automatic annotation (unreviewed entries).

Sub-pathway: 1-deoxy-D-xylulose 5-phosphate from D-glyceraldehyde 3-phosphate and pyruvate
Step 1 of 1: 1-deoxy-D-xylulose-5-phosphate synthase (EC 2.2.1.7). Genes: dxs (HMPREF9460_01455, A0A096B989)
  D-glyceraldehyde 3-phosphate + pyruvate + H(+) = 1-deoxy-D-xylulose 5-phosphate + CO2 [RHEA:12605]

Pathway: 1-deoxy-D-xylulose 5-phosphate biosynthesis (metabolic intermediate biosynthesis) in Flavonifractor plautii 1_3_50AFAA.
